Sesquiterpenoid and triterpenoid biosynthesis in Novosphingobium sp. PP1Y
Subsystem of Path2Models BMID000000140260, a genome-scale metabolic model of Novosphingobium sp. PP1Y. It holds 1 reaction.
The model assigns no subsystems; reactions are grouped by the KEGG pathway of their KEGG reaction, so a group may be only a fragment of its pathway. Arrows are two-way because the pipeline did not curate directions.

reaction | equation | compartment | EC | gene rule | PMID
2-trans,6-trans-farnesol:NADP+ 1-oxidoreductase | H(+) + (2E,6E)-farnesal + NADPH <=> (2E,6E)-farnesol + NADP(+) | intracellular | 1.1.1.216 | - | -